Cytoskeleton organisation > microtubular network > microtubule Tubulin heterodimer formation > gamma-Tubulin Ring Complex (gamma-TuRC) > component GCP6
Acer truncatum, MapMan bin assignment (PLAZA 5.0)

Identifier: 20.1.2.1.6
Parent bin: Cytoskeleton organisation > microtubular network > microtubule Tubulin heterodimer formation > gamma-Tubulin Ring Complex (gamma-TuRC)

Genes assigned to this bin (1):
- Atru.chr3.3014
